Organism: Streptococcus salivarius K12. Proteins placed by automatic annotation (unreviewed entries).

Sub-pathway: nicotinate D-ribonucleotide from nicotinate
Step 1 of 1: nicotinate phosphoribosyltransferase (EC 6.3.4.21). Genes: RSSL_00337 (J7TPW7)
  5-phospho-alpha-D-ribose 1-diphosphate + nicotinate + ATP + H2O = nicotinate beta-D-ribonucleotide + ADP + phosphate + diphosphate [RHEA:36163]

Sub-pathway: deamido-NAD(+) from nicotinate D-ribonucleotide
Step 1 of 1: nicotinate-nucleotide adenylyltransferase (EC 2.7.7.18). Genes: nadD (RSSL_00725, J7SHT9)
  nicotinate beta-D-ribonucleotide + ATP + H(+) = deamido-NAD(+) + diphosphate [RHEA:22860]

Sub-pathway: NAD(+) from deamido-NAD(+) (ammonia route)
Step 1 of 1: NAD(+) synthase (EC 6.3.1.5). Genes: nadE (RSSL_00336, J7T5Z2)
  deamido-NAD(+) + NH4(+) + ATP = AMP + diphosphate + NAD(+) + H(+) [RHEA:21188]

Pathway: NAD(+) biosynthesis (cofactor biosynthesis) in Streptococcus salivarius K12.
